Streptomycin biosynthesis - Pseudogulbenkiania sp. NH8B
KEGG pathway pse00521
Organism: Pseudogulbenkiania sp. NH8B (Prokaryotes > Bacteria > Betaproteobacteria > Pseudogulbenkiania)
Derived from the reference map by orthology, which does not show that the pathway is active here.
Class: Metabolism > Biosynthesis of other secondary metabolites

Streptomycin is an aminocyclitol-aminoglycoside antibiotic produced by Streptomyces griseus. Streptomycin consists of aminocyclitol (streptidine), 6-deoxyhexose (streptose), and N-methyl-L-glucosamine moieties, which are formed by independent biosynthetic pathways. All of the moieties are derived from D-glucose. The streptidine moiety is synthesized via myo-inositol, which is then oxidized at C-1 and transaminated to give scyllo-inosamine. After phosphorylation, the compound is transamidinated by arginine. The same procedure is repeated at the C-3 position. The streptose moiety is made from D-glucose via a dTDP-glucose pathway. The exact biosynthetic route for the N-methyl-L-glucosamine moiety is unknown, though the biosynthetic gene cluster have been proposed.

dTDP-L-Rha biosynthesis, Glc-1P => dTDP-L-Rha (module M00793, complete in this genome):
Step 1: D-Glucose 1-phosphate => dTDP-glucose. dTTP + D-Glucose 1-phosphate <=> Diphosphate + dTDP-glucose (R02328, EC 2.7.7.24). Catalysed by glucose-1-phosphate thymidylyltransferase: rfbA (NH8B_1217), rfbA (NH8B_3540).
Step 2: dTDP-glucose => dTDP-4-oxo-6-deoxy-D-glucose. dTDP-glucose <=> dTDP-4-oxo-6-deoxy-D-glucose + H2O (R06513, EC 4.2.1.46). Catalysed by dTDP-glucose 4,6-dehydratase: NH8B_1215, NH8B_3538.
Step 3: dTDP-4-oxo-6-deoxy-D-glucose <=> dTDP-4-dehydro-beta-L-rhamnose (R06514, EC 5.1.3.13). Catalysed by dTDP-4-dehydrorhamnose 3,5-epimerase: NH8B_1218, NH8B_3541.
Step 4: dTDP-4-dehydro-beta-L-rhamnose => dTDP-L-rhamnose. dTDP-L-rhamnose + NADP+ <=> dTDP-4-dehydro-beta-L-rhamnose + NADPH + H+ (R02777, EC 1.1.1.133). Catalysed by dTDP-4-dehydrorhamnose reductase: NH8B_1216, NH8B_3539.

Further reactions:
  D-Glucose 1-phosphate <=> D-Glucose 6-phosphate (R08639, EC 5.4.2.2). Catalysed by phosphomannomutase / phosphoglucomutase: NH8B_1933.
  1D-myo-Inositol 3-phosphate => myo-Inositol. 1D-myo-Inositol 3-phosphate + H2O <=> myo-Inositol + Orthophosphate (R01187, EC 3.1.3.25). Catalysed by myo-inositol-1(or 4)-monophosphatase: NH8B_0708, NH8B_4071.
  D-Glucose => D-Glucose 6-phosphate. ATP + D-Glucose <=> ADP + D-Glucose 6-phosphate (R00299, EC 2.7.1.2). Catalysed by glucokinase: glk (NH8B_0117).

Compounds on the reference map, across all species:
D-Glucose; D-Glucose 6-phosphate; D-Glucose 1-phosphate; myo-Inositol; Streptomycin; dTDP-4-dehydro-beta-L-rhamnose; 2,4,6/3,5-Pentahydroxycyclohexanone; dTDP-glucose; Streptidine 6-phosphate; Streptomycin 6-phosphate; 1-Amino-1-deoxy-scyllo-inositol; Dihydrostreptomycin 6-phosphate; 1-Amino-1-deoxy-scyllo-inositol 4-phosphate; 1-Guanidino-1-deoxy-scyllo-inositol 4-phosphate; 1D-1-Guanidino-3-amino-1,3-dideoxy-scyllo-inositol; dTDP-L-rhamnose; dTDP-L-dihydrostreptose; 1D-myo-Inositol 3-phosphate; 1-Guanidino-1-deoxy-scyllo-inositol; 1D-1-Guanidino-1-deoxy-3-dehydro-scyllo-inositol; O-(1->4)-alpha-L-Dihydrostreptosyl-streptidine 6-phosphate; NDP-N-methyl-L-glucosamine; N1-Amidinostreptamine 6-phosphate; dTDP-4-oxo-6-deoxy-D-glucose

Modules complete in this genome:
  dTDP-L-Rha biosynthesis, Glc-1P => dTDP-L-Rha (M00793)

Drugs:
  Streptomycin (INN)

Related pathways:
  Polyketide sugar unit biosynthesis
